Organism: Hyphomicrobium sulfonivorans. Proteins placed by automatic annotation (unreviewed entries).

Member: thymidylate synthase (EC 2.1.1.45). Genes: thyA (APY04_1206, A0A109BJJ3)
  dUMP + (6R)-5,10-methylene-5,6,7,8-tetrahydrofolate = 7,8-dihydrofolate + dTMP [RHEA:12104]

Pathway: dTTP biosynthesis (pyrimidine metabolism) in Hyphomicrobium sulfonivorans.
